Pyruvate oxidation in Candidatus Nitrosotenuis cloacae SAT1

Genome GCF_000955905.1 (Nitrososphaerota); 3 of 10 orthologous groups present.

- PorA, Pyruvate:ferredoxin oxidoreductase or related 2-oxoacid:ferredoxin oxidoreductase, alpha subunit (COG0674; EC 1.2.7.1): SU86_RS07020 (WP_048188520.1, 636 aa)
  2 oxidized [2Fe-2S]-[ferredoxin] + pyruvate + CoA = 2 reduced [2Fe-2S]-[ferredoxin] + acetyl-CoA + CO2 + H(+)
- PorB, Pyruvate:ferredoxin oxidoreductase or related 2-oxoacid:ferredoxin oxidoreductase, beta subunit (COG1013; EC 1.2.7.1): SU86_RS07015 (WP_048188519.1, 321 aa)
  2 oxidized [2Fe-2S]-[ferredoxin] + pyruvate + CoA = 2 reduced [2Fe-2S]-[ferredoxin] + acetyl-CoA + CO2 + H(+)
- PorG, Pyruvate:ferredoxin oxidoreductase or related 2-oxoacid:ferredoxin oxidoreductase, gamma subunit (COG1014; EC 1.2.7.1): SU86_RS07020 (WP_048188520.1, 636 aa)
  2 oxidized [2Fe-2S]-[ferredoxin] + pyruvate + CoA = 2 reduced [2Fe-2S]-[ferredoxin] + acetyl-CoA + CO2 + H(+)
Not found in this genome: AcoB (COG0022), AceF (COG0508), AcoA (COG1071), PorD (COG1144), PflD (COG1882), AceE (COG2609), PDC1 (COG3961)
